Pathway: Bacterial secretion system - Bacteroides intestinalis
KEGG pathway bis03070
Organism: Bacteroides intestinalis (Prokaryotes > Bacteria > Bacteroidota > Bacteroides)
Projected from a reference pathway through KEGG orthologs, so not all of it need apply to this organism.
Class: Environmental Information Processing > Membrane transport

Genes:
* DXK01_002010: TolC family protein [K12340]
* DXK01_018590: TolC family protein [K12340]
* DXK01_013265: TolC family protein [K12340]
* DXK01_009190: TolC family protein [K12340]
* DXK01_008000: TolC family protein [K12340]
* DXK01_009020: TolC family protein [K12340]
* DXK01_007005: protein translocase subunit SecDF [K12257]
* secE (DXK01_007730): preprotein translocase subunit SecE [K03073]
* secG (DXK01_011570): preprotein translocase subunit SecG [K03075]
* secY (DXK01_007895): preprotein translocase subunit SecY [K03076]
* yajC (DXK01_012500): preprotein translocase subunit YajC [K03210]
* yidC (DXK01_018110): membrane protein insertase YidC [K03217]
* secA (DXK01_011490): preprotein translocase subunit SecA [K03070; EC 7.4.2.8]
* ftsY (DXK01_015715): signal recognition particle-docking protein FtsY [K03110]
* DXK01_013305: signal recognition particle protein [K03106; EC 3.6.5.4]
* tatA (DXK01_009700): twin-arginine translocase TatA/TatE family subunit [K03116]
* tatC (DXK01_009705): twin-arginine translocase subunit TatC [K03118]
